Glycogen biosynthesis in Zunongwangia atlantica 22II14-10F7

Class: Glycan biosynthesis. Proteins placed by automatic annotation (unreviewed entries).

Other members. Genes: glgB (IIF7_03986, A0A1Y1T6F7)
